Peptidoglycan recycling in Tritonibacter multivorans

Class: Cell wall biogenesis. Proteins placed by automatic annotation (unreviewed entries).

Member: anhydro-N-acetylmuramic acid kinase (EC 2.7.1.170). Genes: anmK (TRM7557_03056, A0A0P1GG25)
  1,6-anhydro-N-acetyl-beta-muramate + ATP + H2O = N-acetyl-D-muramate 6-phosphate + ADP + H(+) [RHEA:24952]
